# Protein biosynthesis > organellar translation machinery > mitochondrial ribosome biogenesis > large ribosomal subunit proteome > component *(mL105)

Organism: Solanum tuberosum
Source: MapMan bin assignment (Mercator4 v7, UniTato)

Genes assigned to this bin (1):
- Soltu.DM.04G004710

Identifier: 17.6.1.2.41
Parent bin: Protein biosynthesis > organellar translation machinery > mitochondrial ribosome biogenesis > large ribosomal subunit proteome
